1,6-anhydro-N-acetylmuramate degradation in Methylophaga lonarensis MPL

Class: Amino-sugar metabolism. Proteins placed by automatic annotation (unreviewed entries).

Member: anhydro-N-acetylmuramic acid kinase (EC 2.7.1.170). Genes: anmK (MPL1_10747, M7PPL4)
  1,6-anhydro-N-acetyl-beta-muramate + ATP + H2O = N-acetyl-D-muramate 6-phosphate + ADP + H(+) [RHEA:24952]
